A KEGG organism pathway
Organism: Sporosarcina ureae (Prokaryotes > Bacteria > Bacilli > Sporosarcina)
Projected from a reference pathway through KEGG orthologs, so not all of it need apply to this organism.
Only part of this genome's gene assignments is listed here.

[Reactions]
Glycerone phosphate => D-Glyceraldehyde 3-phosphate. D-Glyceraldehyde 3-phosphate <=> Glycerone phosphate (R01015, EC 5.3.1.1). Catalysed by triosephosphate isomerase (TIM): tpiA (SporoP32a_05190).

Name of this pathway: Inositol phosphate metabolism - Sporosarcina ureae
KEGG pathway sure00562
Class: Metabolism > Carbohydrate metabolism
